Organism: Polyporus arcularius HHB13444. Proteins placed by automatic annotation (unreviewed entries).

Sub-pathway: L-tryptophan from chorismate
Step 4 of 5: indole-3-glycerol-phosphate synthase (EC 4.1.1.48); phosphoribosylanthranilate isomerase (EC 5.3.1.24); anthranilate synthase (EC 4.1.3.27). Genes: K466DRAFT_596779 (A0A5C3PLG2)
  1-(2-carboxyphenylamino)-1-deoxy-D-ribulose 5-phosphate + H(+) = (1S,2R)-1-C-(indol-3-yl)glycerol 3-phosphate + CO2 + H2O [RHEA:23476]
  N-(5-phospho-beta-D-ribosyl)anthranilate = 1-(2-carboxyphenylamino)-1-deoxy-D-ribulose 5-phosphate [RHEA:21540]
  chorismate + L-glutamine = anthranilate + pyruvate + L-glutamate + H(+) [RHEA:21732]
Step 4 of 5: indole-3-glycerol-phosphate synthase (EC 4.1.1.48); anthranilate synthase (EC 4.1.3.27). Genes: K466DRAFT_477450 (A0A5C3Q6G7)
  1-(2-carboxyphenylamino)-1-deoxy-D-ribulose 5-phosphate + H(+) = (1S,2R)-1-C-(indol-3-yl)glycerol 3-phosphate + CO2 + H2O [RHEA:23476]
  chorismate + L-glutamine = anthranilate + pyruvate + L-glutamate + H(+) [RHEA:21732]
Step 5 of 5: tryptophan synthase (EC 4.2.1.20). Genes: K466DRAFT_486748 (A0A5C3PKL2)
  (1S,2R)-1-C-(indol-3-yl)glycerol 3-phosphate + L-serine = D-glyceraldehyde 3-phosphate + L-tryptophan + H2O [RHEA:10532]

Not placed at a step:
Other members. Genes: K466DRAFT_660823 (A0A5C3PQ46)

Pathway: L-tryptophan biosynthesis (amino-acid biosynthesis) in Polyporus arcularius HHB13444.
